RNA biosynthesis > RNA polymerase III-dependent transcription > regulatory protein (MAF1)
Populus trichocarpa, MapMan bin assignment (PLAZA 5.0)

Identifier: 15.4.7
Parent bin: RNA biosynthesis > RNA polymerase III-dependent transcription

Genes assigned to this bin (1):
- LOC7459798 (uncharacterized LOC7459798)
